RNA polymerase - Streptomyces albidoflavus
KEGG pathway salb03020
Organism: Streptomyces albidoflavus (Prokaryotes > Bacteria > Actinomycetota > Streptomyces)
The steps and any description are KEGG's general ones. This genome's genes are matched to them by orthology.
Class: Genetic Information Processing > Transcription

## Genes
* XNR_3712: DNA-directed RNA polymerase beta subunit [K03043; EC 2.7.7.6]
* XNR_3713: DNA-directed RNA polymerase beta' subunit [K03046; EC 2.7.7.6]
* XNR_3756: DNA-directed RNA polymerase alpha subunit [K03040; EC 2.7.7.6]
* XNR_5373: DNA-directed RNA polymerase omega subunit [K03060; EC 2.7.7.6]
